# RNA processing > RNA surveillance > mRNA deadenylation-dependent decay > mRNA deadenylation > CCR4-NOT complex > component NOT3/5

Organism: Fragaria vesca
Source: MapMan bin assignment (PLAZA 5.0)

Genes assigned to this bin (1):
- FvH4_5g18220

Identifier: 16.4.2.1.2.5
Parent bin: RNA processing > RNA surveillance > mRNA deadenylation-dependent decay > mRNA deadenylation > CCR4-NOT complex
